EMBL GEMs Segetibacter koreensis DSM 18137, a genome-scale metabolic model of Segetibacter koreensis DSM 18137: subsystems with one or two reactions
The model file names no subsystems; reactions are grouped by the subsystem or pathway that their identifiers have in BiGG, VMH, KEGG or MetaCyc, so a group may be only a fragment of its pathway.

- H2O + NAD+ + 2-Hydroxy-5-carboxymethylmuconate-Semialdehyde → 2 H+ + NADH + 5-Carboxymethyl-2-hydroxymuconate in the cytosol. 4 carboxy 2 hydroxymuconate 6 semialdehyde dehydrogenase (EC 1.2.1.60), no gene assigned.
- 2-Hydroxyhepta-2-4-dienedioate ⇌ 2-Oxohept-3-ene-1,7-dioate in the cytosol. 2-hydroxyhepta-2,4-diene-1,7-dioate isomerase, encoded by WP_018613854.1.
Subsystem: Tyrosine metabolism

- Crotonoyl-CoA + H+ + NADH → Butanoyl-CoA + NAD+ in the cytosol. Acyl-CoA dehydrogenase (butanoyl-CoA) (EC 1.3.99.2), encoded by WP_018612003.1 or WP_018613559.1 or WP_018616223.1 or WP_083935011.1.
- H+ + Trans-Hex-2-enoyl-CoA + NADH → Hexanoyl-CoA (n-C6:0CoA) + NAD+ in the cytosol. Acyl-CoA dehydrogenase (hexanoyl-CoA) (EC 1.3.1.44), encoded by WP_018612003.1 or WP_018613559.1.
Subsystem: Fatty Acid Degradation

- ATP + CoA + Propionate (n-C3:0) → AMP + Propanoyl-CoA + Diphosphate in the cytosol. Acetyl-CoA synthase (propionate) (EC 6.2.1.17), encoded by WP_018613892.1 or WP_018614581.1.
- ATP + Bicarbonate + Propanoyl-CoA → ADP + H+ + (S)-Methylmalonyl-CoA + Phosphate in the cytosol. Propionyl-CoA carboxylase (EC 6.4.1.3), encoded by WP_018616882.1 or (WP_018616882.1 and WP_018616884.1).
Subsystem: Propanoate metabolism

- Acetyl phosphate + H2O → Acetate + H+ + Phosphate in the cytosol. Acylphosphatase (2) (EC 3.6.1.7), encoded by WP_018616719.1.
Subsystem: Pyruvate Met

- AMP + Inorganic triphosphate ⇌ ADP + Diphosphate in the cytosol. Adenylate kinase (Inorganic triphosphate) (EC 2.7.4.3), encoded by WP_018615074.1.
- ATP + Ammonium + UTP → ADP + CTP + 2 H+ + Phosphate in the cytosol. CTP synthase  NH3 (EC 6.3.4.2), encoded by WP_018617002.1.
Subsystem: Nucleotide Metabolism

- DAMP + DATP ⇌ 2 DADP in the cytosol. Adenylate kinase (d form), encoded by WP_018615074.1.
- ATP + H+ + Sulfate → Adenosine 5'-phosphosulfate + Diphosphate in the cytosol. Sulfate adenylyltransferase (EC 2.7.7.4), encoded by WP_018617189.1 and WP_018617191.1.
Subsystem: Nucleotides

- 5-amino-1-(5-phospho-D-ribosyl)imidazole + CO2 ⇌ 5-amino-1-(5-phospho-D-ribosyl)imidazole-4-carboxylate + H+ in the cytosol. Phosphoribosylaminoimidazole carboxylase (EC 4.1.1.21), encoded by WP_018612800.1 or (WP_018612800.1 and WP_018612802.1).
Subsystem: IMP Biosynthesis

- 2-Oxoglutarate + D-Alanine ⇌ D-Glutamate + Pyruvate in the cytosol. D-alanine transaminase (EC 2.6.1.21), encoded by WP_018616188.1.
Subsystem: Stickland Reaction

- D-Glyceraldehyde + H+ + NADPH → Glycerol + NADP+ in the cytosol. Alcohol dehydrogenase  glycerol  NADP (EC 1.1.1.72), encoded by WP_018612215.1.
- D-Glyceraldehyde + H2O + NAD+ → (R)-Glycerate + 2 H+ + NADH in the cytosol. D-Glyceraldehyde dehydrogenase (EC 1.2.1.3), encoded by WP_018614868.1.
Subsystem: Glycerolipid metabolism

- Formaldehyde + H2O + NAD+ → Formate + 2 H+ + NADH in the cytosol. Aldehyde dehydrogenase  formaldehyde  NAD (EC 1.2.1.46), encoded by WP_018615540.1.
Subsystem: Redox Metabolism

- Chorismate + Ammonium → Anthranilate + H+ + H2O + Pyruvate in the cytosol. Anthranilate synthase 2 (EC 4.1.3.27), encoded by WP_018612131.1 and WP_018612132.1.
Subsystem: Phenylalanine, tyrosine and tryptophan biosynthesis

- Adenosine 5'-phosphosulfate + Reduced thioredoxin → AMP + 2 H+ + Sulfite + Oxidized thioredoxin in the cytosol. Adenosine 5'-phosphosulfate reductase; (EC 1.8.4.10), encoded by WP_018617188.1.
Subsystem: Sulfur metabolism

- L-Arginine + H2O → Ornithine + Urea in the cytosol. Arginase (EC 3.5.3.1), encoded by WP_018612184.1.
Subsystem: Urea cycle/amino group metabolism

- H2O + Cellobiose → 2 D-Glucose in the cytosol. Beta-glucosidase (EC 3.2.1.74), encoded by WP_018611261.1.
- H2O + Maltose → 2 D-Glucose in the cytosol. Alpha glucosidase (EC 3.2.1.20), encoded by WP_018614233.1 or WP_018615044.1.
Subsystem: Starch and sucrose metabolism

- Choline + FAD → Betaine aldehyde + FADH2 in the cytosol. Choline dehydrogenase  FAD dependent (EC 1.1.99.1), encoded by WP_018617517.1.
Subsystem: Other function

- 2 H2O + Cyanophycin (multi-Larginyl-poli [L--aspartic acid]) polimer (n+2) → L-Arginine + L-Aspartate + Cyanophycin (multi-Larginyl-poli [L--aspartic acid]) polimer (n) in the cytosol. Cyanophycinase, no gene assigned.
- L-Arginine + L-Aspartate + 2 ATP + Cyanophycin (multi-Larginyl-poli [L--aspartic acid]) polimer (n) → 2 ADP + 2 H+ + 2 Phosphate + Cyanophycin (multi-Larginyl-poli [L--aspartic acid]) polimer (n+2) in the cytosol. Cyanophycin sinthetase, encoded by WP_026260218.1.
Subsystem: cyanophycin metabolism

- ATP + Deoxyadenosine → ADP + DAMP + H+ in the cytosol. Deoxyadenosine kinase (EC 2.7.1.76), encoded by WP_018614991.1.
- ATP + Deoxyguanosine → ADP + DGMP + H+ in the cytosol. Deoxyguanosine kinase (EC 2.7.1.113, 2.7.1.145, 2.7.1.74), encoded by WP_018616465.1.
Subsystem: Purine metabolism

- D-Alanine + H2O + O2 → Hydrogen peroxide + Ammonium + Pyruvate in the cytosol. D amino acid oxidase (EC 1.4.3.3), encoded by WP_018613470.1.
- L-Alanine + Reduced glutathione → Cys-Gly + 5 L Glutamyl L alanine in the cytosol. G glutamyltransferase (EC 2.3.2.2), encoded by WP_018614453.1.
Subsystem: Other Amino Acid Metabolism

- CTP + H+ + H2O → Ammonium + UTP in the cytosol. DCTP deaminase (EC 3.5.4.13), encoded by WP_018614627.1.
- H+ + IDP + Phosphoenolpyruvate → ITP + Pyruvate in the cytosol. Pyruvate kinase(5) (EC 2.7.1.40), encoded by WP_018611449.1.
Subsystem: Pyrimidine metabolism

- (S)-Dihydroorotate + Menaquinone 6 ⇌ Orotate + Menaquinol 6 in the cytosol. DHORD3 (EC 1.3.3.1), encoded by WP_018613663.1.
Subsystem: UTP/CTP de novo Synthesis

- H+ + NADH + 6,7-Dihydrobiopterin → NAD+ + Tetrahydrobiopterin in the cytosol. 6,7-dihydropteridine reductase (EC 1.5.1.34), encoded by WP_018615040.1.
Subsystem: Tetrahydrobiopterin

- ATP + 9 CoA + 8 FAD + 8 H2O + 8 NAD+ + Octadecanoate (n-C18:0) → 9 Acetyl-CoA + AMP + 8 FADH2 + 8 H+ + 8 NADH + Diphosphate in the cytosol. Fatty acid oxidation (octadecanoate), no gene assigned.
Subsystem: Fatty Acid Metabolism

- 2 Flavodoxin semi oxidized + NADPH → 2 Flavodoxin reduced + H+ + NADP+ in the cytosol. Flavodoxin reductase (NADPH), no gene assigned.
Subsystem: Iron uptake and metabolism

- H+ + NADP+ + 2 Reduced ferredoxin ⇌ NADPH + 2 Oxidized ferredoxin in the cytosol. Ferredoxin---NADP+ reductase (EC 1.18.1.2), no gene assigned.
Subsystem: Photosynthesis

- NADP+ + Reduced ferredoxin ⇌ H+ + NADPH + Oxidized ferredoxin in the cytosol. FRDO (EC 1.18.1.2), encoded by WP_018616036.1 and WP_018617178.1.
- D-Lactate + Menaquinone 6 → Pyruvate + Menaquinol 6 in the cytosol. LDH D1, encoded by WP_018612747.1.
Subsystem: Respiratory chain

- FAD [cytosol] + D-Gluconate [periplasm] ⇌ FADH2 [cytosol] + 2-Dehydro-D-gluconate [periplasm]. GADktpp (EC 1.1.99.3), encoded by WP_018615344.1 and WP_018616878.1.
Subsystem: Glycolysis

- D-Galactarate [extracellular space] + H+ [extracellular space] ⇌ D-Galactarate [cytosol] + H+ [cytosol]. D-galactarte transport via proton symport, reversible, no gene assigned.
- 4-Aminobutanoate [cytosol] + L-Glutamate [extracellular space] ⇌ L-Glutamate [cytosol] + 4-Aminobutanoate [extracellular space]. 4-aminobutyrate/glutamate antiport, no gene assigned.
Subsystem: Putative Transporters

- 5,6,7,8-Tetrahydrofolate + S Aminomethyldihydrolipoylprotein → 5,10-Methylenetetrahydrofolate + Ammonium + Dihydrolipolprotein in the cytosol. Glycine cleavage complex (EC 2.1.2.10), encoded by WP_018617339.1.
Subsystem: One carbon pool by folate

- 5 L Glutamyl L alanine → L-Alanine + 5-Oxoproline in the cytosol. GGLUCT2, no gene assigned.
Subsystem: Membrane Metabolism

- 3 H2O + Beta-1,3/1,4-glucan (Barley, n=4, Glc beta1->3,4 Glc) → 4 D-Glucose in the cytosol. Glucan hydrolysis by beta-1,4- and beta-1,3 glucosidase, encoded by WP_018611261.1 or WP_018616826.1.
- 5 H2O + Beta-1,3/1,4-glucan (Barley, n=6, Glc beta1->3,4 Glc) → 6 D-Glucose in the cytosol. Glucan hydrolysis by beta-1,4- and beta-1,3 glucosidase, encoded by WP_018611261.1 or WP_018616826.1.
Subsystem: Glucan Metabolism

- 2 Reduced glutathione + Hydrogen peroxide → Oxidized glutathione + 2 H2O in the cytosol. Glutathione peridoxase (EC 1.11.1.9), encoded by WP_018617364.1.
- ATP + 2 H2O + 5-Oxoproline → ADP + L-Glutamate + H+ + Phosphate in the cytosol. 5-Oxoproline amidohydrolase (ATP-hydrolysing) (ir) (EC 3.5.2.9), no gene assigned.
Subsystem: Glutathione metabolism

- Isocitrate + NAD+ ⇌ 2-Oxoglutarate + CO2 + NADH in the cytosol. Isocitrate dehydrogenase (NAD) (EC 1.1.1.41), encoded by WP_033411544.1.
Subsystem: Citrate cycle (TCA cycle)

- H+ [extracellular space] + Isocitrate [extracellular space] ⇌ H+ [cytosol] + Isocitrate [cytosol]. Isocitrate transport inout via proton symport, encoded by WP_018615288.1.
Subsystem: ICIT transport

- Acetyl-CoA + 22 H+ + 8 Malonyl-CoA + 15 NADPH → 8 CO2 + 9 CoA + 7 H2O + 15 NADP+ + Octadecenoate (n-C18:1) in the cytosol. B-ketoacyl synthetase (n-C18:1), encoded by WP_018614661.1 and WP_018617186.1.
- Acetyl-CoA + 19 H+ + 7 Malonyl-CoA + 13 NADPH → 7 CO2 + 8 CoA + 6 H2O + Hexadecenoate (n-C16:1) + 13 NADP+ in the cytosol. B-ketoacyl synthetase (n-C16:1), encoded by WP_018614661.1 and WP_018617186.1.
Subsystem: Fatty acid synthesis

- Acetyl-CoA + 20 H+ + 7 Malonyl-CoA + 14 NADPH → 7 CO2 + 8 CoA + 6 H2O + Hexadecanoate (n-C16:0) + 14 NADP+ in the cytosol. B-ketoacyl synthetase (palmitate, n-C16:0) (EC 2.3.1.85), encoded by WP_018614661.1 and WP_018617186.1.
Subsystem: Fatty acid elongation

- H2O + Laminaribiose → 2 D-Glucose in the cytosol. Laminaribiase, encoded by WP_018611261.1.
- 14 H2O + Laminarin (n=30 repeat units, beta -1,3 glc) → 15 Laminaribiose in the extracellular space. Laminarinase (extracellular), encoded by WP_018616826.1.
Subsystem: Laminarine Metabolism

- D-Glucose 6-phosphate → 1D-myo-Inositol 1-phosphate in the cytosol. Myo Inositol 1 phosphate synthase (EC 5.5.1.4), encoded by WP_018613299.1.
Subsystem: Inositol phosphate metabolism

- H+ + NADH + Menaquinone 7 → NAD+ + Menaquinol 7 in the cytosol. NADH dehydrogenase  Menaquinone 7  no proton, encoded by WP_018616732.1.
- 2 H+ [cytosol] + Nitrate [cytosol] + Menaquinol 7 [cytosol] → H2O [cytosol] + Nitrite [cytosol] + 2 H+ [extracellular space] + Menaquinone 7 [cytosol]. Nitrate reductase, no gene assigned.
Subsystem: Membrane bioenergetics

- 4.5 H+ [cytosol] + NADH [cytosol] + Ubiquinone-8 [cytosol] → NAD+ [cytosol] + Ubiquinol-8 [cytosol] + 3.5 H+ [extracellular space]. NADH dehydrogenase (ubiquinone-8 & 3.5 protons) (EC 1.6.5.3), encoded by WP_018613735.1 and WP_018613736.1 and WP_018613737.1 and WP_018613738.1 and WP_018613739.1 and WP_018613740.1 and WP_018613741.1 and WP_018613742.1 and WP_018613743.1 and WP_018613744.1 and WP_018613745.1 and WP_018613746.1 and WP_018616989.1.
- H+ + NADPH + Succinyl-CoA ⇌ CoA + NADP+ + Succinic semialdehyde in the cytosol. Succinyl-coA reductase (NADPH) (EC 1.2.1.76), encoded by WP_018616053.1.
Subsystem: Oxidoreduction of electron transfer metabolites

- H+ + Nicotinate + 5-Phospho-alpha-D-ribose 1-diphosphate → Nicotinate D-ribonucleotide + Diphosphate in the cytosol. NAPRTase (EC 2.4.2.11), encoded by WP_018614859.1.
Subsystem: Nicotinate and nicotinamide metabolism

- H+ + Ammonia ⇌ Ammonium in the cytosol. Ammomnium proton dissociation, spontaneous (no gene).
Subsystem: Other

- ATP + H2O → ADP + H+ + Phosphate in the cytosol. Nucleoside-triphosphatase (ATP) (EC 3.6.4.9), encoded by WP_018615018.1 or WP_018616419.1 or WP_018617538.1.
- ATP + H2O → ADP + H+ + Phosphate in the cytosol. ATP maintenance requirement (EC 3.6.1.15, 3.6.1.3, 3.6.1.5), spontaneous (no gene).
Subsystem: Biomass and maintenance functions

- H+ + Oxalate → CO2 + Formate in the cytosol. Oxalate decarboxylase (EC 4.1.1.2), encoded by WP_018613254.1.
Subsystem: Photorespiration/Glyoxylate Degredation

- H+ + Pyruvate + Lipoamide → CO2 + S-Acetyldihydrolipoamide in the cytosol. Pyruvate dehydrogenase (lipoamide) (EC 1.2.4.1), encoded by WP_018612490.1.
- CoA + S-Acetyldihydrolipoamide ⇌ Acetyl-CoA + Dihydrolipoamide in the cytosol. Pyruvate dehydrogenase (dihydrolipoamide) reversible (EC 2.3.1.12), no gene assigned.
Subsystem: Gluconeogenesis

- O2 + L-Phenylalanine + Tetrahydrobiopterin → H2O + L-Tyrosine + 6,7-Dihydrobiopterin in the cytosol. L-Phenylalanine,tetrahydrobiopterin:oxygen oxidoreductase (4-hydroxylating) Phenylalanine, tyrosine and tryptophan biosynthesis EC:1.14.16.1, encoded by WP_018615030.1.
Subsystem: Homogentisate Pathway

- ATP + Diphosphate → ADP + Inorganic triphosphate in the cytosol. Polyphosphate kinase, encoded by WP_018611986.1 or WP_018612947.1.
- ATP + Phosphate → ADP + Diphosphate in the cytosol. Polyphosphate kinase, encoded by WP_018611986.1 or WP_018612947.1.
Subsystem: Respiration

- O2 + Pyridoxine → Hydrogen peroxide + Pyridoxal in the cytosol. Pyridoxine oxidase (EC 1.4.3.5), encoded by WP_018617384.1.
Subsystem: Vitamin B6 metabolism

- 2 Hydrogen peroxide + Pyridoxamine → 2 H2O + Ammonium + 0.5 O2 + Pyridoxal in the cytosol. Pyridoxal oxidase (EC 1.4.3.5), encoded by WP_018617384.1.
Subsystem: Pyridoxine Metabolism

- H2O + Raffinose → D-Galactose + Sucrose in the cytosol. Raffinose galactohydrolase (EC 3.2.1.22), encoded by WP_018615506.1.
Subsystem: Galactose metabolism

- H2O + Raffinose → D-Fructose + Melibiose in the cytosol. Raffinose hydrolyzing enzyme (EC 3.2.1.26), encoded by WP_018612041.1.
Subsystem: Raffinose Metabolism

- H2O + Raffinose → D-Fructose + Melibiose in the periplasm. Raffinose hydrolase (EC 3.2.1.26), no gene assigned.
Subsystem: Alternate Carbon source

- H+ [extracellular space] + D-Sorbitol [extracellular space] → H+ [cytosol] + D-Sorbitol [cytosol]. D sorbitol transport in via proton symport, no gene assigned.
Subsystem: Secondary transporters

- D-Fructose 6-phosphate + UDPglucose → H+ + Sucrose 6-phosphate + UDP in the cytosol. Sucrose phosphate synthase (EC 2.4.1.14), encoded by WP_018614251.1.
Subsystem: Glycogen and sucrose metabolism

- 4 H+ + 3 NADPH + Sulfite → 3 H2O + Hydrogen sulfide + 3 NADP+ in the cytosol. Sulfite reductase  NADPH2 (EC 1.8.1.2), encoded by WP_018617155.1 or WP_018617195.1.
Subsystem: Phosphate and sulfur

- DTDP-L-rhamnose + NADP+ ⇌ DTDP-4-dehydro-6-deoxy-L-mannose + H+ + NADPH in the cytosol. DTDP-4-dehydrorhamnose reductase (EC 1.1.1.133), encoded by WP_018617412.1.
Subsystem: Lipopolysaccharide biosynthesis

- Hydrogen peroxide + Reduced thioredoxin → 2 H2O + Oxidized thioredoxin in the cytosol. Hydrogen peroxide reductase (thioredoxin) (EC 1.11.1.16), encoded by (WP_018612419.1 and WP_018613126.1) or (WP_018613126.1 and WP_018617401.1).
Subsystem: Cofactor and Prosthetic Group Metabolism

- 2-Oxoglutarate + L-Tryptophan ⇌ L-Glutamate + Indolepyruvate in the cytosol. Tryptophan transaminase (EC 2.6.1.27), encoded by WP_018614188.1.
Subsystem: Tryptophan metabolism